Purine nucleoside salvage in Tranquillimonas rosea

Class: Purine metabolism. Proteins placed by automatic annotation (unreviewed entries).

Other members. Genes: SAMN04490244_103117 (A0A1H9SAV6)
